IMP biosynthesis via salvage pathway in Lachnoanaerobaculum umeaense

Class: Purine metabolism. Proteins placed by automatic annotation (unreviewed entries).

Sub-pathway: IMP from hypoxanthine
Step 1 of 1: hypoxanthine phosphoribosyltransferase (EC 2.4.2.8). Genes: hpt (D4A81_01140, A0A385PZE0)
  GMP + diphosphate = guanine + 5-phospho-alpha-D-ribose 1-diphosphate [RHEA:25424]
  IMP + diphosphate = hypoxanthine + 5-phospho-alpha-D-ribose 1-diphosphate [RHEA:17973]
